Circadian rhythm

Organism: Solanum tuberosum
Source: Plant Reactome R-STU-8933811; GO: circadian rhythm (GO:0007623)

Inferred computationally, by protein orthology, from the curated rice pathway; names of forms and residue numbers follow that pathway's proteins.

Steps (the source gives no order; links and order are inferred where one step's product is used by another):

Step 1. conversion of active PHYA into inactive PHYA
Inputs: C-PHYA (active)
Outputs: C-PHYA (inactive)
Compartment: cytosol
Followed by: step 3, step 2

Step 2. conversion of inactive PHYA into active PHYA
Inputs: C-PHYA (inactive)
Outputs: C-PHYA (active)
Compartment: cytosol
Followed by: step 3, step 1

Step 3. translocation of PHYA from cytosol to nucleoplasm
Inputs: C-PHYA [cytosol]
Outputs: C-PHYA [nucleoplasm]

Step 4. conversion of active PHYB into inactive PHYB
Inputs: Homologues of PrB (active)
Outputs: Homologues of PrB (inactive)
Compartment: cytosol
Positive regulators: Far-red light
Where:
  Homologues of PrB = any of LOC102577925, LOC102580316
  Far-red light = photon
Followed by: step 6, step 5

Step 5. conversion of inactive PHYB into active PHYB
Inputs: Homologues of PrB (inactive)
Outputs: Homologues of PrB (active)
Compartment: cytosol
Positive regulators: Red light
Where:
  Red light = photon
Followed by: step 6, step 4

Step 6. translocation of PHYB from cytosol to nucleoplasm
Inputs: Homologues of PrB [cytosol]
Outputs: Homologues of PfrB [nucleoplasm]
Where:
  Homologues of PfrB = any of LOC102577925, LOC102580316

Step 7. Activation of CRY
Outputs: CRY
Compartment: nucleoplasm
Positive regulators: Blue light
Where:
  CRY = any of LOC102583141, LOC102588921
  Blue light = photon
Followed by: step 8

Step 8. Formation of COP1:SPA1 complex
Inputs: Homologues of COP1 + Homologues of SPA1
Outputs: COP1:SPA1
Compartment: nucleoplasm
Inhibitors (-): CRY
Where:
  Homologues of COP1 = any of LOC102605430, LOC102592355
  Homologues of SPA1 = any of PGSC0003DMG400012163, LOC102593062
  COP1:SPA1 = complex of Homologues of COP1, Homologues of SPA1
Followed by: step 9

Step 9. ubiquitin mediated degradation of HY5
Inputs: LOC102588526
Compartment: nucleoplasm
Inhibitors (-): COP1:SPA1

Step 10. Expression of PRR1/TOC1
Outputs: Homologues of TOC1
Compartment: nucleoplasm
Where:
  Homologues of TOC1 = any of LOC102582324, PGSC0003DMG400019518
Followed by: step 11, step 12

Step 11. Expression of CHE
Outputs: LOC102605188
Compartment: nucleoplasm
Inhibitors (-): Homologues of TOC1

Step 12. ubiquitin mediated degradation of TOC1
Inputs: Homologues of TOC1
Compartment: nucleoplasm

Step 13. Expression of PRR95
Outputs: Homologues of PRR95
Compartment: nucleoplasm
Where:
  Homologues of PRR95 = any of LOC102589008, LOC102603187

Genes (15): C-PHYA, LOC102577925, LOC102580316, LOC102582324, LOC102583141, LOC102588526, LOC102588921, LOC102589008, LOC102592355, LOC102593062, LOC102603187, LOC102605188, LOC102605430, PGSC0003DMG400012163, PGSC0003DMG400019518